Polypeptide chain elongation in Mannheimia bovis

Class: Protein biosynthesis. Proteins placed by automatic annotation (unreviewed entries).

Other members. Genes: efp (ICJ55_07640, A0A7H1C0W7)
